Regulon: Zpz_sc01918.1.g00050.1.am.mk targets (part 7 of 17)
Species: Zoysia pacifica
Database: PlantRegMap

Genes with the motif in their promoter, continued:
Zpz_sc00019.1.g00380.1.am.mk Zpz_sc01847.1.g00100.1.am.mk Zpz_sc00730.1.g00090.1.am.mkhc Zpz_sc01770.1.g00020.1.sm.mk Zpz_sc00992.1.g00140.1.am.mk Zpz_sc00149.1.g00280.1.sm.mkhc Zpz_sc01373.1.g00190.1.sm.mkhc Zpz_sc04372.1.g00010.1.am.mk Zpz_sc01379.1.g00100.1.am.mk Zpz_sc01064.1.g00010.1.sm.mk Zpz_sc00172.1.g00380.1.sm.mkhc Zpz_sc01094.1.g00090.1.am.mk Zpz_sc00077.1.g00820.1.am.mkhc Zpz_sc00171.1.g00040.1.am.mkhc Zpz_sc00368.1.g00140.1.sm.mk Zpz_sc01683.1.g00020.1.sm.mkhc Zpz_sc06046.1.g00020.1.am.mk Zpz_sc00418.1.g00300.1.sm.mkhc Zpz_sc06588.1.g00010.1.am.mk Zpz_sc02496.1.g00090.1.am.mk Zpz_sc04931.1.g00010.1.am.mk Zpz_sc00016.1.g01040.1.am.mk Zpz_sc01099.1.g00060.1.am.mk Zpz_sc00015.1.g01000.1.am.mk Zpz_sc00777.1.g00030.1.sm.mk
Zpz_sc01332.1.g00020.1.sm.mkhc Zpz_sc00709.1.g00010.1.sm.mkhc Zpz_sc01937.1.g00090.1.sm.mk Zpz_sc02242.1.g00020.1.sm.mkhc Zpz_sc00239.1.g00370.1.am.mk Zpz_sc02778.1.g00070.1.am.mkhc Zpz_sc04227.1.g00010.1.am.mk Zpz_sc02770.1.g00100.1.am.mk Zpz_sc01036.1.g00010.1.sm.mk Zpz_sc00471.1.g00170.1.am.mk Zpz_sc00683.1.g00020.1.sm.mkhc Zpz_sc02081.1.g00070.1.am.mk Zpz_sc00080.1.g00410.1.sm.mk Zpz_sc00378.1.g00060.1.sm.mkhc Zpz_sc00375.1.g00510.1.am.mk Zpz_sc02851.1.g00020.1.sm.mkhc Zpz_sc03513.1.g00010.1.am.mk Zpz_sc00981.1.g00070.1.sm.mkhc Zpz_sc00220.1.g00270.1.am.mk Zpz_sc00003.1.g01770.1.am.mk Zpz_sc00032.1.g00700.1.am.mkhc Zpz_sc00261.1.g00550.1.sm.mk Zpz_sc00047.1.g00310.1.sm.mkhc Zpz_sc00092.1.g00310.1.am.mk Zpz_sc00779.1.g00100.1.sm.mkhc
Zpz_sc01162.1.g00080.1.sm.mkhc Zpz_sc00546.1.g00040.1.am.mkhc Zpz_sc04055.1.g00030.1.am.mk Zpz_sc02142.1.g00060.1.sm.mk Zpz_sc00020.1.g00470.1.sm.mkhc Zpz_sc01805.1.g00040.1.sm.mk Zpz_sc00692.1.g00100.1.am.mk Zpz_sc01467.1.g00070.1.am.mk Zpz_sc01074.1.g00180.1.am.mk Zpz_sc00957.1.g00020.1.sm.mkhc Zpz_sc00153.1.g00190.1.am.mk Zpz_sc00527.1.g00410.1.am.mk Zpz_sc00845.1.g00220.1.sm.mkhc Zpz_sc01350.1.g00190.1.sm.mk Zpz_sc00116.1.g00230.1.am.mk Zpz_sc00419.1.g00250.1.sm.mkhc Zpz_sc02548.1.g00010.1.sm.mk Zpz_sc00556.1.g00210.1.am.mk Zpz_sc01177.1.g00020.1.am.mk Zpz_sc00027.1.g00040.1.am.mk Zpz_sc04757.1.g00030.1.sm.mk Zpz_sc03162.1.g00040.1.am.mk Zpz_sc00201.1.g00260.1.am.mk Zpz_sc03355.1.g00010.1.am.mk Zpz_sc00395.1.g00460.1.sm.mk
Zpz_sc00231.1.g00040.1.am.mk Zpz_sc00653.1.g00110.1.am.mk Zpz_sc01511.1.g00120.1.am.mk Zpz_sc00714.1.g00010.1.am.mkhc Zpz_sc00421.1.g00390.1.sm.mkhc Zpz_sc02115.1.g00040.1.sm.mk Zpz_sc00856.1.g00310.1.sm.mk Zpz_sc00099.1.g00220.1.am.mk Zpz_sc01087.1.g00190.1.sm.mkhc Zpz_sc00025.1.g00490.1.sm.mkhc Zpz_sc01926.1.g00060.1.am.mk Zpz_sc00013.1.g00890.1.am.mk Zpz_sc00097.1.g00290.1.sm.mkhc Zpz_sc00167.1.g00010.1.am.mk Zpz_sc00050.1.g00860.1.am.mk Zpz_sc01420.1.g00090.1.sm.mkhc Zpz_sc04849.1.g00020.1.sm.mk Zpz_sc00889.1.g00370.1.sm.mk Zpz_sc02250.1.g00110.1.sm.mk Zpz_sc00060.1.g00510.1.sm.mk Zpz_sc03889.1.g00020.1.sm.mk Zpz_sc00475.1.g00030.1.sm.mk Zpz_sc00042.1.g00390.1.sm.mk Zpz_sc01871.1.g00040.1.sm.mk Zpz_sc03039.1.g00030.1.am.mkhc
Zpz_sc01857.1.g00080.1.sm.mk Zpz_sc03448.1.g00090.1.sm.mk Zpz_sc01535.1.g00080.1.sm.mkhc Zpz_sc00969.1.g00020.1.sm.mkhc Zpz_sc03260.1.g00050.1.sm.mkhc Zpz_sc01235.1.g00010.1.sm.mkhc Zpz_sc00145.1.g00250.1.sm.mkhc Zpz_sc01354.1.g00080.1.sm.mkhc Zpz_sc00331.1.g00030.1.am.mk Zpz_sc00898.1.g00070.1.am.mk Zpz_sc00730.1.g00170.1.am.mk Zpz_sc00506.1.g00090.1.am.mk Zpz_sc01897.1.g00020.1.am.mk Zpz_sc00069.1.g00090.1.am.mk Zpz_sc05008.1.g00050.1.sm.mk Zpz_sc02496.1.g00080.1.am.mk Zpz_sc01468.1.g00110.1.sm.mkhc Zpz_sc02316.1.g00030.1.sm.mkhc Zpz_sc00235.1.g00040.1.sm.mk Zpz_sc03672.1.g00030.1.sm.mkhc Zpz_sc00811.1.g00260.1.am.mk Zpz_sc00168.1.g00040.1.am.mk Zpz_sc01862.1.g00030.1.sm.mk Zpz_sc01204.1.g00010.1.am.mk Zpz_sc00241.1.g00150.1.am.mk
Zpz_sc00713.1.g00130.1.am.mk Zpz_sc00005.1.g00610.1.sm.mk Zpz_sc00168.1.g00460.1.es.mkhc Zpz_sc04905.1.g00050.1.am.mk Zpz_sc01458.1.g00160.1.sm.mk Zpz_sc00682.1.g00060.1.sm.mkhc Zpz_sc01167.1.g00080.1.sm.mkhc Zpz_sc00016.1.g01260.1.sm.mkhc Zpz_sc00243.1.g00180.1.sm.mk Zpz_sc05309.1.g00020.1.sm.mkhc Zpz_sc01039.1.g00160.1.sm.mkhc Zpz_sc00217.1.g00070.1.sm.mk Zpz_sc00509.1.g00350.1.am.mk Zpz_sc02481.1.g00110.1.sm.mk Zpz_sc00050.1.g01000.1.sm.mk Zpz_sc00027.1.g00640.1.sm.mk Zpz_sc00090.1.g00200.1.am.mk Zpz_sc00127.1.g00610.1.sm.mkhc Zpz_sc10974.1.g00010.1.am.mk Zpz_sc02404.1.g00020.1.am.mk Zpz_sc00117.1.g00210.1.sm.mk Zpz_sc00734.1.g00030.1.am.mk Zpz_sc01721.1.g00060.1.sm.mkhc Zpz_sc05300.1.g00020.1.am.mk Zpz_sc00078.1.g00080.1.am.mk
Zpz_sc00275.1.g00290.1.sm.mk Zpz_sc00437.1.g00110.1.sm.mkhc Zpz_sc00137.1.g00200.1.am.mk Zpz_sc00058.1.g00170.1.am.mk Zpz_sc00962.1.g00020.1.am.mk Zpz_sc00461.1.g00090.1.am.mk Zpz_sc01230.1.g00050.1.am.mk Zpz_sc01465.1.g00100.1.sm.mkhc Zpz_sc02632.1.g00060.1.sm.mkhc Zpz_sc04171.1.g00030.1.sm.mk Zpz_sc03836.1.g00050.1.am.mk Zpz_sc02279.1.g00090.1.am.mk Zpz_sc00007.1.g00870.1.am.mk Zpz_sc00003.1.g01110.1.am.mkhc Zpz_sc00109.1.g00700.1.am.mk Zpz_sc02156.1.g00150.1.sm.mkhc Zpz_sc00058.1.g00470.1.am.mk Zpz_sc01462.1.g00060.1.sm.mk Zpz_sc02101.1.g00090.1.sm.mk Zpz_sc00232.1.g00540.1.sm.mkhc Zpz_sc02191.1.g00090.1.sm.mk Zpz_sc02222.1.g00090.1.sm.mkhc Zpz_sc00628.1.g00300.1.am.mk Zpz_sc00774.1.g00280.1.am.mk Zpz_sc00425.1.g00230.1.sm.mkhc
Zpz_sc01995.1.g00110.1.sm.mkhc Zpz_sc02972.1.g00020.1.sm.mkhc Zpz_sc09907.1.g00010.1.sm.mk Zpz_sc00067.1.g00240.1.sm.mk Zpz_sc02893.1.g00020.1.sm.mkhc Zpz_sc00391.1.g00100.1.am.mkhc Zpz_sc00254.1.g00040.1.sm.mk Zpz_sc01708.1.g00040.1.am.mk Zpz_sc00210.1.g00500.1.am.mk Zpz_sc04850.1.g00010.1.sm.mkhc Zpz_sc00002.1.g01180.1.am.mkhc Zpz_sc00093.1.g00110.1.sm.mk Zpz_sc00947.1.g00260.1.sm.mkhc Zpz_sc00148.1.g00050.1.sm.mkhc Zpz_sc01045.1.g00360.1.am.mk Zpz_sc00823.1.g00200.1.sm.mk Zpz_sc01294.1.g00190.1.am.mk Zpz_sc00114.1.g00060.1.am.mk Zpz_sc01121.1.g00160.1.am.mk Zpz_sc02458.1.g00070.1.sm.mk Zpz_sc00238.1.g00030.1.am.mk Zpz_sc00529.1.g00370.1.sm.mk Zpz_sc00930.1.g00250.1.sm.mk Zpz_sc00020.1.g00190.1.am.mk Zpz_sc02828.1.g00040.1.sm.mkhc
Zpz_sc00470.1.g00250.1.am.mk Zpz_sc00453.1.g00120.1.sm.mkhc Zpz_sc00578.1.g00220.1.am.mk Zpz_sc01060.1.g00050.1.sm.mk Zpz_sc02138.1.g00030.1.am.mkhc Zpz_sc02598.1.g00070.1.am.mk Zpz_sc03359.1.g00080.1.am.mk Zpz_sc00304.1.g00300.1.am.mkhc Zpz_sc00104.1.g00190.1.sm.mkhc Zpz_sc00026.1.g00770.1.am.mk Zpz_sc02639.1.g00030.1.am.mk Zpz_sc01859.1.g00080.1.sm.mk Zpz_sc00060.1.g00640.1.sm.mkhc Zpz_sc00657.1.g00390.1.am.mk Zpz_sc00130.1.g00320.1.sm.mkhc Zpz_sc01468.1.g00120.1.sm.mkhc Zpz_sc00108.1.g00150.1.sm.mk Zpz_sc00158.1.g00110.1.am.mk Zpz_sc00013.1.g01090.1.sm.mk Zpz_sc01045.1.g00310.1.sm.mkhc Zpz_sc00712.1.g00060.1.am.mk Zpz_sc01309.1.g00060.1.sm.mkhc Zpz_sc00696.1.g00010.1.am.mk Zpz_sc00476.1.g00300.1.am.mk Zpz_sc02964.1.g00040.1.sm.mkhc
Zpz_sc00134.1.g00030.1.sm.mk Zpz_sc05260.1.g00010.1.am.mk Zpz_sc00697.1.g00190.1.sm.mkhc Zpz_sc00240.1.g00010.1.am.mk Zpz_sc03306.1.g00060.1.sm.mkhc Zpz_sc00990.1.g00140.1.sm.mkhc Zpz_sc00789.1.g00010.1.am.mk Zpz_sc00052.1.g00240.1.am.mk Zpz_sc07749.1.g00010.1.sm.mkhc Zpz_sc01313.1.g00110.1.am.mk Zpz_sc00104.1.g00370.1.sm.mkhc Zpz_sc02009.1.g00110.1.sm.mkhc Zpz_sc00029.1.g00930.1.am.mk Zpz_sc00175.1.g00030.1.sm.mkhc Zpz_sc03570.1.g00010.1.sm.mkhc Zpz_sc00858.1.g00130.1.sm.mkhc Zpz_sc00134.1.g00120.1.sm.mkhc Zpz_sc00026.1.g00260.1.sm.mkhc Zpz_sc02158.1.g00060.1.sm.mk Zpz_sc00788.1.g00130.1.sm.mkhc Zpz_sc01248.1.g00160.1.am.mk Zpz_sc04439.1.g00020.1.sm.mk Zpz_sc00276.1.g00170.1.am.mk Zpz_sc00907.1.g00080.1.sm.mk Zpz_sc00088.1.g00570.1.sm.mkhc
Zpz_sc00425.1.g00290.1.sm.mkhc Zpz_sc01807.1.g00080.1.sm.mk Zpz_sc03244.1.g00060.1.am.mk Zpz_sc02230.1.g00020.1.sm.mk Zpz_sc00008.1.g00320.1.am.mk Zpz_sc02557.1.g00030.1.sm.mkhc Zpz_sc01223.1.g00110.1.am.mk Zpz_sc02604.1.g00070.1.am.mk Zpz_sc01506.1.g00150.1.am.mk Zpz_sc05109.1.g00030.1.am.mkhc Zpz_sc07504.1.g00020.1.am.mk Zpz_sc00876.1.g00140.1.sm.mk Zpz_sc01044.1.g00010.1.am.mkhc Zpz_sc00041.1.g00140.1.sm.mk Zpz_sc02254.1.g00060.1.sm.mk Zpz_sc00358.1.g00270.1.sm.mk Zpz_sc00032.1.g00830.1.am.mk Zpz_sc00663.1.g00300.1.sm.mk Zpz_sc03048.1.g00040.1.am.mk Zpz_sc00569.1.g00150.1.sm.mkhc Zpz_sc04168.1.g00030.1.am.mk Zpz_sc00419.1.g00130.1.am.mkhc Zpz_sc00032.1.g00020.1.am.mk Zpz_sc00889.1.g00290.1.sm.mkhc Zpz_sc00209.1.g00180.1.sm.mkhc
Zpz_sc00486.1.g00200.1.am.mk Zpz_sc01295.1.g00080.1.am.mk Zpz_sc00866.1.g00010.1.am.mk Zpz_sc01397.1.g00120.1.sm.mkhc Zpz_sc00157.1.g00720.1.am.mk Zpz_sc00522.1.g00400.1.sm.mk Zpz_sc00164.1.g00250.1.sm.mk Zpz_sc03573.1.g00070.1.sm.mkhc Zpz_sc00041.1.g00210.1.sm.mk Zpz_sc01250.1.g00090.1.sm.mkhc Zpz_sc00027.1.g00820.1.sm.mkhc Zpz_sc00242.1.g00080.1.sm.mk Zpz_sc00539.1.g00330.1.am.mk Zpz_sc00441.1.g00120.1.sm.mk Zpz_sc00294.1.g00160.1.sm.mk Zpz_sc00564.1.g00030.1.sm.mkhc Zpz_sc00206.1.g00110.1.sm.mk Zpz_sc02720.1.g00080.1.am.mk Zpz_sc00746.1.g00130.1.sm.mkhc Zpz_sc03306.1.g00020.1.sm.mk Zpz_sc00095.1.g00150.1.am.mk Zpz_sc03048.1.g00030.1.am.mk Zpz_sc01830.1.g00070.1.am.mk Zpz_sc04772.1.g00020.1.am.mkhc Zpz_sc00414.1.g00110.1.am.mk
Zpz_sc02109.1.g00060.1.sm.mkhc Zpz_sc00082.1.g00180.1.sm.mk Zpz_sc01667.1.g00090.1.am.mk Zpz_sc01561.1.g00060.1.am.mkhc Zpz_sc00411.1.g00240.1.am.mk Zpz_sc03206.1.g00070.1.sm.mk Zpz_sc01501.1.g00050.1.sm.mkhc Zpz_sc00567.1.g00210.1.am.mk Zpz_sc01795.1.g00030.1.am.mk Zpz_sc00003.1.g01570.1.sm.mk Zpz_sc00124.1.g00590.1.sm.mkhc Zpz_sc00523.1.g00140.1.am.mk Zpz_sc01855.1.g00010.1.am.mk Zpz_sc00585.1.g00290.1.am.mk Zpz_sc03200.1.g00040.1.sm.mk Zpz_sc00980.1.g00140.1.sm.mkhc Zpz_sc00912.1.g00130.1.sm.mk Zpz_sc00766.1.g00150.1.am.mkhc Zpz_sc01205.1.g00200.1.am.mk Zpz_sc01553.1.g00110.1.am.mk Zpz_sc00406.1.g00120.1.am.mk Zpz_sc00669.1.g00070.1.am.mk Zpz_sc02328.1.g00090.1.sm.mk Zpz_sc00311.1.g00080.1.am.mk Zpz_sc00589.1.g00110.1.am.mkhc
Zpz_sc00121.1.g00120.1.sm.mk Zpz_sc00607.1.g00080.1.sm.mk Zpz_sc03321.1.g00030.1.am.mk Zpz_sc00068.1.g00230.1.sm.mk Zpz_sc00022.1.g00910.1.sm.mkhc Zpz_sc00109.1.g00370.1.sm.mkhc Zpz_sc02839.1.g00100.1.es.mkhc Zpz_sc02143.1.g00020.1.am.mk Zpz_sc01649.1.g00070.1.am.mk Zpz_sc02242.1.g00030.1.sm.mk Zpz_sc05410.1.g00010.1.am.mk Zpz_sc00802.1.g00160.1.am.mkhc Zpz_sc00475.1.g00170.1.sm.mk Zpz_sc00443.1.g00010.1.sm.mk Zpz_sc00028.1.g00410.1.sm.mk Zpz_sc00561.1.g00120.1.am.mk Zpz_sc00901.1.g00040.1.sm.mk Zpz_sc00351.1.g00010.1.am.mk Zpz_sc02270.1.g00030.1.sm.mk Zpz_sc01742.1.g00170.1.sm.mk Zpz_sc00313.1.g00110.1.am.mk Zpz_sc02137.1.g00110.1.am.mk Zpz_sc01922.1.g00020.1.sm.mk Zpz_sc02465.1.g00070.1.sm.mkhc Zpz_sc02285.1.g00010.1.sm.mk
Zpz_sc00394.1.g00230.1.sm.mk Zpz_sc01894.1.g00140.1.am.mk Zpz_sc00263.1.g00230.1.sm.mkhc Zpz_sc00237.1.g00590.1.sm.mkhc Zpz_sc00042.1.g00440.1.am.mk Zpz_sc03797.1.g00010.1.sm.mkhc Zpz_sc00316.1.g00020.1.sm.mk Zpz_sc03623.1.g00050.1.am.mk Zpz_sc03211.1.g00070.1.sm.mk Zpz_sc00050.1.g00870.1.am.mk Zpz_sc00238.1.g00080.1.sm.mk Zpz_sc00309.1.g00490.1.sm.mk Zpz_sc04088.1.g00050.1.sm.mkhc Zpz_sc03281.1.g00020.1.am.mk Zpz_sc00567.1.g00120.1.sm.mk Zpz_sc01226.1.g00080.1.sm.mk Zpz_sc00691.1.g00130.1.sm.mk Zpz_sc00304.1.g00080.1.sm.mk Zpz_sc00548.1.g00040.1.sm.mk Zpz_sc01579.1.g00120.1.am.mk Zpz_sc03130.1.g00070.1.am.mk Zpz_sc02782.1.g00010.1.am.mk Zpz_sc01503.1.g00070.1.sm.mk Zpz_sc00421.1.g00310.1.am.mk Zpz_sc00148.1.g00400.1.am.mkhc
Zpz_sc01442.1.g00070.1.sm.mkhc Zpz_sc00717.1.g00290.1.am.mk Zpz_sc02446.1.g00090.1.am.mk Zpz_sc01087.1.g00150.1.sm.mk Zpz_sc00858.1.g00210.1.am.mkhc Zpz_sc00592.1.g00230.1.sm.mk Zpz_sc00957.1.g00280.1.sm.mk Zpz_sc00713.1.g00010.1.sm.mk Zpz_sc04681.1.g00020.1.am.mk Zpz_sc01790.1.g00070.1.sm.mk Zpz_sc01554.1.g00070.1.am.mkhc Zpz_sc01002.1.g00100.1.am.mk Zpz_sc01250.1.g00060.1.sm.mk Zpz_sc00995.1.g00200.1.sm.mk Zpz_sc03484.1.g00030.1.sm.mk Zpz_sc00393.1.g00280.1.am.mk Zpz_sc00288.1.g00140.1.am.mk Zpz_sc03215.1.g00020.1.am.mk Zpz_sc01888.1.g00100.1.am.mk Zpz_sc01531.1.g00020.1.sm.mkhc Zpz_sc00209.1.g00560.1.sm.mk Zpz_sc00858.1.g00010.1.sm.mk Zpz_sc00224.1.g00170.1.am.mk Zpz_sc01713.1.g00100.1.am.mk Zpz_sc05302.1.g00020.1.am.mk
Zpz_sc00434.1.g00010.1.am.mk Zpz_sc02399.1.g00050.1.sm.mk Zpz_sc00449.1.g00090.1.am.mk Zpz_sc01892.1.g00050.1.am.mk Zpz_sc00760.1.g00350.1.sm.mkhc Zpz_sc00900.1.g00180.1.am.mkhc Zpz_sc02102.1.g00110.1.am.mk Zpz_sc00827.1.g00050.1.am.mk Zpz_sc00017.1.g01440.1.am.mk Zpz_sc03004.1.g00090.1.am.mk Zpz_sc00274.1.g00290.1.sm.mk Zpz_sc00485.1.g00170.1.sm.mkhc Zpz_sc00336.1.g00070.1.sm.mkhc Zpz_sc00142.1.g00030.1.am.mk Zpz_sc00908.1.g00090.1.sm.mkhc Zpz_sc00077.1.g00020.1.sm.mkhc Zpz_sc00980.1.g00100.1.am.mkhc Zpz_sc00046.1.g00360.1.sm.mkhc Zpz_sc03360.1.g00070.1.sm.mk Zpz_sc02331.1.g00090.1.am.mk Zpz_sc06195.1.g00020.1.sm.mkhc Zpz_sc00215.1.g00130.1.sm.mk Zpz_sc01080.1.g00080.1.sm.mkhc Zpz_sc01032.1.g00240.1.sm.mkhc Zpz_sc00117.1.g00220.1.sm.mkhc
Zpz_sc00112.1.g00140.1.am.mk Zpz_sc00242.1.g00140.1.am.mk Zpz_sc03002.1.g00020.1.sm.mk Zpz_sc00206.1.g00430.1.sm.mk Zpz_sc00706.1.g00100.1.am.mk Zpz_sc00657.1.g00090.1.am.mk Zpz_sc04304.1.g00050.1.sm.mk Zpz_sc00746.1.g00070.1.sm.mkhc Zpz_sc00575.1.g00050.1.am.mk Zpz_sc05793.1.g00020.1.am.mkhc Zpz_sc00563.1.g00070.1.am.mk Zpz_sc00399.1.g00140.1.sm.mkhc Zpz_sc00334.1.g00180.1.am.mk Zpz_sc02339.1.g00010.1.sm.mk Zpz_sc00057.1.g00080.1.am.mk Zpz_sc00745.1.g00240.1.sm.mk Zpz_sc02423.1.g00020.1.sm.mk Zpz_sc01033.1.g00030.1.sm.mk Zpz_sc00093.1.g00100.1.sm.mk Zpz_sc01301.1.g00090.1.sm.mkhc Zpz_sc01521.1.g00040.1.sm.mk Zpz_sc01067.1.g00210.1.am.mk Zpz_sc00214.1.g00090.1.sm.mk Zpz_sc05170.1.g00020.1.am.mk Zpz_sc02601.1.g00040.1.am.mk
Zpz_sc02101.1.g00060.1.am.mk Zpz_sc03290.1.g00030.1.sm.mkhc Zpz_sc00368.1.g00270.1.am.mk Zpz_sc00346.1.g00140.1.sm.mk Zpz_sc00083.1.g00390.1.am.mk Zpz_sc00657.1.g00170.1.am.mk Zpz_sc00104.1.g00150.1.am.mk Zpz_sc04738.1.g00030.1.am.mkhc Zpz_sc04450.1.g00010.1.sm.mk Zpz_sc05170.1.g00040.1.sm.mk Zpz_sc01712.1.g00100.1.am.mk Zpz_sc00524.1.g00140.1.am.mkhc Zpz_sc01266.1.g00130.1.sm.mkhc Zpz_sc03444.1.g00030.1.sm.mkhc Zpz_sc04062.1.g00020.1.sm.mkhc Zpz_sc00791.1.g00080.1.sm.mkhc Zpz_sc01092.1.g00170.1.am.mk Zpz_sc00222.1.g00090.1.am.mk Zpz_sc01862.1.g00070.1.sm.mkhc Zpz_sc00391.1.g00220.1.am.mk Zpz_sc01027.1.g00130.1.sm.mkhc Zpz_sc02563.1.g00070.1.sm.mk Zpz_sc00294.1.g00370.1.sm.mk Zpz_sc00172.1.g00290.1.sm.mk Zpz_sc01770.1.g00110.1.sm.mkhc
Zpz_sc01074.1.g00040.1.sm.mk Zpz_sc00700.1.g00020.1.am.mkhc Zpz_sc00028.1.g00040.1.am.mk Zpz_sc00041.1.g00250.1.sm.mk Zpz_sc02818.1.g00060.1.am.mk Zpz_sc01596.1.g00160.1.sm.mk Zpz_sc00410.1.g00070.1.am.mk Zpz_sc03992.1.g00020.1.am.mkhc Zpz_sc02713.1.g00040.1.am.mk Zpz_sc01324.1.g00080.1.sm.mk Zpz_sc03281.1.g00010.1.sm.mk Zpz_sc00435.1.g00330.1.am.mkhc Zpz_sc03067.1.g00080.1.sm.mk Zpz_sc02914.1.g00050.1.am.mkhc Zpz_sc01885.1.g00040.1.sm.mkhc Zpz_sc01055.1.g00140.1.sm.mkhc Zpz_sc01317.1.g00030.1.sm.mkhc Zpz_sc02395.1.g00050.1.sm.mk Zpz_sc00327.1.g00010.1.am.mk Zpz_sc00008.1.g01110.1.am.mkhc Zpz_sc00122.1.g00110.1.sm.mkhc Zpz_sc00146.1.g00270.1.am.mk Zpz_sc04650.1.g00030.1.am.mk Zpz_sc00336.1.g00350.1.am.mkhc Zpz_sc00310.1.g00290.1.sm.mkhc
Zpz_sc00259.1.g00160.1.am.mkhc Zpz_sc03954.1.g00030.1.am.mk Zpz_sc00145.1.g00050.1.am.mk Zpz_sc00339.1.g00210.1.sm.mk Zpz_sc00027.1.g01060.1.sm.mkhc Zpz_sc03208.1.g00050.1.am.mk Zpz_sc03974.1.g00010.1.sm.mk Zpz_sc00423.1.g00230.1.sm.mk Zpz_sc00064.1.g00190.1.sm.mkhc Zpz_sc00031.1.g00930.1.am.mk Zpz_sc00294.1.g00200.1.am.mk Zpz_sc00405.1.g00110.1.am.mk Zpz_sc02926.1.g00070.1.sm.mkhc Zpz_sc00096.1.g00160.1.am.mk Zpz_sc02074.1.g00120.1.sm.mk Zpz_sc00087.1.g00090.1.sm.mk Zpz_sc00312.1.g00090.1.am.mk Zpz_sc02444.1.g00020.1.sm.mkhc Zpz_sc01166.1.g00140.1.am.mk Zpz_sc01718.1.g00040.1.sm.mkhc Zpz_sc03505.1.g00040.1.sm.mk Zpz_sc01568.1.g00020.1.am.mk Zpz_sc00480.1.g00050.1.am.mk Zpz_sc01761.1.g00020.1.sm.mk Zpz_sc00027.1.g00580.1.sm.mk
Zpz_sc00579.1.g00220.1.sm.mk Zpz_sc00218.1.g00060.1.am.mk Zpz_sc01249.1.g00120.1.am.mk Zpz_sc01718.1.g00120.1.sm.mkhc Zpz_sc00435.1.g00460.1.sm.mkhc Zpz_sc01251.1.g00140.1.am.mk Zpz_sc02954.1.g00020.1.am.mk Zpz_sc00024.1.g00040.1.am.mk Zpz_sc02844.1.g00060.1.sm.mkhc Zpz_sc00282.1.g00030.1.sm.mkhc Zpz_sc04868.1.g00010.1.sm.mk Zpz_sc02613.1.g00030.1.am.mkhc Zpz_sc00086.1.g00700.1.sm.mkhc Zpz_sc00482.1.g00090.1.sm.mk Zpz_sc00403.1.g00410.1.am.mkhc Zpz_sc02743.1.g00020.1.es.mkhc Zpz_sc02321.1.g00030.1.am.mkhc Zpz_sc01523.1.g00040.1.am.mk Zpz_sc00202.1.g00100.1.am.mkhc Zpz_sc02750.1.g00010.1.sm.mkhc Zpz_sc00017.1.g01190.1.am.mk Zpz_sc03407.1.g00060.1.sm.mk Zpz_sc04531.1.g00010.1.sm.mk Zpz_sc00168.1.g00280.1.sm.mk Zpz_sc00657.1.g00010.1.am.mk
Zpz_sc00586.1.g00360.1.sm.mkhc Zpz_sc00155.1.g00440.1.am.mk Zpz_sc00644.1.g00090.1.sm.mk Zpz_sc00522.1.g00040.1.sm.mk Zpz_sc00875.1.g00030.1.sm.mkhc Zpz_sc00345.1.g00110.1.am.mk Zpz_sc02032.1.g00080.1.am.mk Zpz_sc01427.1.g00050.1.am.mk Zpz_sc00003.1.g01450.1.am.mkhc Zpz_sc01189.1.g00120.1.sm.mkhc Zpz_sc02623.1.g00050.1.sm.mk Zpz_sc00017.1.g00240.1.sm.mk Zpz_sc03117.1.g00010.1.sm.mk Zpz_sc01710.1.g00050.1.sm.mk Zpz_sc03231.1.g00040.1.sm.mkhc Zpz_sc00039.1.g00590.1.sm.mk Zpz_sc00016.1.g00310.1.am.mkhc Zpz_sc00374.1.g00120.1.am.mk Zpz_sc01491.1.g00130.1.sm.mk Zpz_sc00312.1.g00260.1.sm.mk Zpz_sc00587.1.g00030.1.sm.mk Zpz_sc00653.1.g00070.1.sm.mkhc Zpz_sc00013.1.g00520.1.am.mk Zpz_sc01724.1.g00030.1.sm.mkhc Zpz_sc00438.1.g00340.1.sm.mk
Zpz_sc00017.1.g00360.1.sm.mkhc Zpz_sc05712.1.g00010.1.am.mk Zpz_sc02037.1.g00090.1.sm.mk Zpz_sc00324.1.g00240.1.sm.mk Zpz_sc03159.1.g00010.1.sm.mk Zpz_sc01148.1.g00140.1.sm.mk Zpz_sc03026.1.g00040.1.sm.mkhc Zpz_sc00907.1.g00330.1.am.mk Zpz_sc04062.1.g00010.1.sm.mkhc Zpz_sc00345.1.g00170.1.sm.mk Zpz_sc01750.1.g00090.1.am.mk Zpz_sc00419.1.g00310.1.sm.mkhc Zpz_sc04737.1.g00040.1.sm.mk Zpz_sc00152.1.g00220.1.sm.mkhc Zpz_sc03135.1.g00100.1.am.mk Zpz_sc00526.1.g00310.1.am.mk Zpz_sc00499.1.g00050.1.am.mk Zpz_sc07758.1.g00010.1.am.mk Zpz_sc02008.1.g00060.1.am.mkhc Zpz_sc01321.1.g00050.1.sm.mk Zpz_sc01773.1.g00160.1.es.mkhc Zpz_sc01824.1.g00040.1.am.mk Zpz_sc00034.1.g00290.1.sm.mk Zpz_sc01919.1.g00180.1.sm.mk Zpz_sc00099.1.g00020.1.am.mk
Zpz_sc00954.1.g00020.1.am.mk Zpz_sc01212.1.g00030.1.sm.mk Zpz_sc00663.1.g00170.1.am.mk Zpz_sc00001.1.g01810.1.sm.mk Zpz_sc00546.1.g00090.1.am.mk Zpz_sc00167.1.g00060.1.am.mk Zpz_sc00097.1.g00540.1.sm.mkhc Zpz_sc01107.1.g00040.1.sm.mkhc Zpz_sc00069.1.g00360.1.sm.mkhc Zpz_sc00222.1.g00170.1.am.mk Zpz_sc00927.1.g00090.1.am.mk Zpz_sc02522.1.g00040.1.sm.mkhc Zpz_sc00077.1.g00130.1.sm.mk Zpz_sc00923.1.g00150.1.am.mkhc Zpz_sc00165.1.g00210.1.sm.mkhc Zpz_sc00158.1.g00160.1.am.mk Zpz_sc01976.1.g00090.1.sm.mkhc Zpz_sc02300.1.g00080.1.sm.mkhc Zpz_sc04606.1.g00030.1.am.mk Zpz_sc00155.1.g00220.1.am.mk Zpz_sc00768.1.g00190.1.sm.mkhc Zpz_sc00003.1.g01620.1.sm.mkhc Zpz_sc00652.1.g00230.1.sm.mkhc Zpz_sc00001.1.g00840.1.am.mk Zpz_sc00237.1.g00680.1.am.mk
Zpz_sc01746.1.g00060.1.am.mk Zpz_sc00718.1.g00060.1.sm.mkhc Zpz_sc00888.1.g00140.1.am.mkhc Zpz_sc00966.1.g00070.1.sm.mk Zpz_sc00787.1.g00060.1.es.mkhc Zpz_sc00121.1.g00590.1.sm.mkhc Zpz_sc01354.1.g00040.1.am.mk Zpz_sc01159.1.g00100.1.am.mk Zpz_sc07941.1.g00010.1.sm.mk Zpz_sc01115.1.g00010.1.sm.mkhc Zpz_sc00850.1.g00010.1.sm.mkhc Zpz_sc03840.1.g00040.1.sm.mkhc Zpz_sc06093.1.g00010.1.am.mk Zpz_sc03199.1.g00020.1.sm.mk Zpz_sc00923.1.g00130.1.sm.mk Zpz_sc00017.1.g00510.1.sm.mkhc Zpz_sc01557.1.g00050.1.sm.mk Zpz_sc01276.1.g00130.1.am.mk Zpz_sc01286.1.g00080.1.sm.mkhc Zpz_sc02369.1.g00020.1.am.mk Zpz_sc02400.1.g00110.1.sm.mkhc Zpz_sc00595.1.g00320.1.am.mk Zpz_sc03057.1.g00050.1.am.mk Zpz_sc01059.1.g00080.1.sm.mk Zpz_sc05663.1.g00020.1.sm.mk
Zpz_sc00707.1.g00260.1.am.mk Zpz_sc00374.1.g00190.1.sm.mkhc Zpz_sc01714.1.g00030.1.sm.mk Zpz_sc01653.1.g00180.1.sm.mk Zpz_sc02731.1.g00050.1.sm.mkhc Zpz_sc04755.1.g00030.1.sm.mk Zpz_sc05157.1.g00020.1.sm.mkhc Zpz_sc00915.1.g00250.1.am.mk Zpz_sc00632.1.g00410.1.am.mk Zpz_sc06974.1.g00010.1.sm.mkhc Zpz_sc00518.1.g00060.1.sm.mkhc Zpz_sc03830.1.g00030.1.sm.mk Zpz_sc00358.1.g00360.1.am.mk Zpz_sc00831.1.g00250.1.sm.mk Zpz_sc01580.1.g00050.1.sm.mkhc Zpz_sc00936.1.g00090.1.am.mk Zpz_sc01587.1.g00120.1.sm.mkhc Zpz_sc02524.1.g00020.1.sm.mk Zpz_sc01535.1.g00130.1.am.mk Zpz_sc00209.1.g00220.1.am.mkhc Zpz_sc02894.1.g00040.1.sm.mkhc Zpz_sc00041.1.g00440.1.sm.mkhc Zpz_sc03267.1.g00010.1.am.mk Zpz_sc02610.1.g00060.1.am.mk Zpz_sc01330.1.g00050.1.am.mk
Zpz_sc02267.1.g00040.1.am.mk Zpz_sc01916.1.g00090.1.sm.mk Zpz_sc03155.1.g00020.1.sm.mk Zpz_sc03634.1.g00050.1.sm.mkhc Zpz_sc00357.1.g00200.1.sm.mk Zpz_sc02440.1.g00020.1.am.mk Zpz_sc01225.1.g00140.1.sm.mkhc Zpz_sc00503.1.g00030.1.am.mk Zpz_sc00121.1.g00280.1.am.mk Zpz_sc05683.1.g00020.1.am.mk Zpz_sc00547.1.g00260.1.am.mk Zpz_sc03632.1.g00050.1.sm.mk Zpz_sc01938.1.g00120.1.am.mk Zpz_sc03583.1.g00060.1.am.mk Zpz_sc00854.1.g00180.1.sm.mkhc Zpz_sc00165.1.g00130.1.sm.mk Zpz_sc00394.1.g00040.1.sm.mkhc Zpz_sc00700.1.g00090.1.sm.mkhc Zpz_sc02517.1.g00050.1.sm.mk Zpz_sc02860.1.g00070.1.am.mk Zpz_sc03462.1.g00040.1.am.mk Zpz_sc01382.1.g00100.1.sm.mk Zpz_sc00064.1.g00440.1.am.mkhc Zpz_sc00472.1.g00140.1.am.mk Zpz_sc04378.1.g00050.1.sm.mkhc
Zpz_sc00011.1.g00200.1.am.mk Zpz_sc04684.1.g00010.1.am.mk Zpz_sc01733.1.g00080.1.sm.mk Zpz_sc00016.1.g00980.1.am.mkhc Zpz_sc01968.1.g00100.1.am.mk Zpz_sc01222.1.g00010.1.sm.mkhc Zpz_sc00339.1.g00340.1.sm.mkhc Zpz_sc00485.1.g00050.1.sm.mkhc Zpz_sc03594.1.g00010.1.am.mk Zpz_sc00077.1.g00850.1.sm.mkhc Zpz_sc00243.1.g00060.1.sm.mkhc Zpz_sc00739.1.g00110.1.am.mk Zpz_sc03191.1.g00010.1.sm.mkhc Zpz_sc00002.1.g00140.1.sm.mk Zpz_sc00779.1.g00120.1.sm.mk Zpz_sc01239.1.g00080.1.sm.mkhc Zpz_sc00746.1.g00190.1.sm.mk Zpz_sc00945.1.g00140.1.sm.mk Zpz_sc03521.1.g00010.1.sm.mkhc Zpz_sc00235.1.g00170.1.am.mk Zpz_sc00357.1.g00300.1.am.mk Zpz_sc00051.1.g00090.1.sm.mk Zpz_sc00783.1.g00030.1.sm.mk Zpz_sc00271.1.g00010.1.am.mk Zpz_sc01297.1.g00100.1.sm.mk
Zpz_sc00733.1.g00270.1.sm.mkhc Zpz_sc03659.1.g00040.1.sm.mk Zpz_sc00501.1.g00290.1.sm.mkhc Zpz_sc00293.1.g00060.1.sm.mkhc Zpz_sc00241.1.g00010.1.am.mk Zpz_sc00794.1.g00070.1.am.mkhc Zpz_sc00527.1.g00430.1.am.mk Zpz_sc00484.1.g00090.1.am.mk Zpz_sc00804.1.g00310.1.sm.mkhc Zpz_sc06413.1.g00010.1.am.mk Zpz_sc01895.1.g00130.1.am.mk Zpz_sc00465.1.g00180.1.am.mk Zpz_sc00124.1.g00750.1.am.mkhc Zpz_sc01312.1.g00150.1.sm.mk Zpz_sc01013.1.g00120.1.sm.mkhc Zpz_sc01930.1.g00210.1.am.mk Zpz_sc01414.1.g00030.1.sm.mkhc Zpz_sc01043.1.g00060.1.sm.mkhc Zpz_sc00621.1.g00070.1.sm.mkhc Zpz_sc02239.1.g00050.1.am.mk Zpz_sc03070.1.g00030.1.am.mk Zpz_sc00533.1.g00330.1.am.mk Zpz_sc00283.1.g00180.1.sm.mk Zpz_sc04445.1.g00040.1.am.mk Zpz_sc04632.1.g00040.1.sm.mkhc
Zpz_sc00746.1.g00160.1.am.mk Zpz_sc00227.1.g00450.1.am.mk Zpz_sc02579.1.g00050.1.am.mk Zpz_sc03724.1.g00020.1.am.mk Zpz_sc00763.1.g00190.1.sm.mk Zpz_sc03673.1.g00010.1.am.mk Zpz_sc00425.1.g00040.1.sm.mk Zpz_sc00183.1.g00030.1.sm.mkhc Zpz_sc00646.1.g00290.1.sm.mkhc Zpz_sc00160.1.g00080.1.am.mk Zpz_sc00461.1.g00030.1.sm.mk Zpz_sc00309.1.g00450.1.sm.mkhc Zpz_sc00561.1.g00160.1.sm.mkhc Zpz_sc00366.1.g00020.1.sm.mkhc Zpz_sc00854.1.g00080.1.am.mkhc Zpz_sc04026.1.g00050.1.sm.mkhc Zpz_sc00627.1.g00410.1.sm.mkhc Zpz_sc00680.1.g00090.1.sm.mkhc Zpz_sc00275.1.g00110.1.sm.mkhc Zpz_sc01779.1.g00030.1.am.mk Zpz_sc02616.1.g00010.1.sm.mkhc Zpz_sc01012.1.g00140.1.am.mk Zpz_sc01266.1.g00070.1.sm.mkhc Zpz_sc03481.1.g00020.1.am.mk Zpz_sc01871.1.g00060.1.am.mk
Zpz_sc00242.1.g00020.1.sm.mk Zpz_sc02528.1.g00030.1.sm.mkhc Zpz_sc00490.1.g00100.1.sm.mk Zpz_sc00418.1.g00340.1.sm.mkhc Zpz_sc00227.1.g00480.1.am.mkhc Zpz_sc00539.1.g00130.1.sm.mk Zpz_sc00998.1.g00070.1.am.mk Zpz_sc00923.1.g00190.1.am.mk Zpz_sc01108.1.g00170.1.am.mk Zpz_sc00550.1.g00090.1.sm.mkhc Zpz_sc00163.1.g00140.1.am.mkhc Zpz_sc00495.1.g00050.1.sm.mkhc Zpz_sc00933.1.g00190.1.am.mk Zpz_sc00889.1.g00210.1.am.mkhc Zpz_sc01218.1.g00070.1.sm.mk Zpz_sc03229.1.g00090.1.sm.mk Zpz_sc00522.1.g00310.1.sm.mkhc Zpz_sc01421.1.g00080.1.am.mk Zpz_sc00579.1.g00010.1.sm.mk Zpz_sc00433.1.g00130.1.sm.mkhc Zpz_sc03597.1.g00010.1.am.mk Zpz_sc06392.1.g00020.1.am.mkhc Zpz_sc00150.1.g00010.1.am.mk Zpz_sc00035.1.g00580.1.am.mk Zpz_sc00316.1.g00260.1.am.mk
Zpz_sc00579.1.g00260.1.am.mk Zpz_sc03242.1.g00010.1.am.mk Zpz_sc00390.1.g00220.1.am.mk Zpz_sc00115.1.g00050.1.sm.mk Zpz_sc01392.1.g00050.1.am.mk Zpz_sc01900.1.g00130.1.sm.mk Zpz_sc07669.1.g00010.1.am.mk Zpz_sc00334.1.g00300.1.am.mkhc Zpz_sc00080.1.g00050.1.sm.mk Zpz_sc00495.1.g00040.1.am.mk Zpz_sc00007.1.g01730.1.sm.mkhc Zpz_sc01403.1.g00110.1.sm.mk Zpz_sc02826.1.g00020.1.sm.mkhc Zpz_sc01280.1.g00050.1.am.mkhc Zpz_sc00310.1.g00220.1.am.mkhc Zpz_sc00170.1.g00130.1.am.mk Zpz_sc02077.1.g00090.1.am.mk Zpz_sc00464.1.g00210.1.am.mk Zpz_sc00845.1.g00330.1.sm.mk Zpz_sc00447.1.g00040.1.am.mk Zpz_sc01390.1.g00060.1.sm.mk Zpz_sc03599.1.g00020.1.sm.mkhc Zpz_sc00435.1.g00370.1.sm.mkhc Zpz_sc00318.1.g00220.1.am.mk Zpz_sc00042.1.g00100.1.am.mk
Zpz_sc00015.1.g00540.1.sm.mk Zpz_sc00889.1.g00090.1.sm.mkhc Zpz_sc02561.1.g00070.1.sm.mkhc Zpz_sc00124.1.g00260.1.am.mk Zpz_sc03779.1.g00030.1.am.mk Zpz_sc00074.1.g00500.1.sm.mk Zpz_sc01312.1.g00040.1.am.mk Zpz_sc00380.1.g00080.1.sm.mk Zpz_sc02238.1.g00030.1.sm.mk Zpz_sc00034.1.g00040.1.sm.mk Zpz_sc00553.1.g00130.1.am.mk Zpz_sc01148.1.g00160.1.sm.mk Zpz_sc00143.1.g00170.1.am.mkhc Zpz_sc01338.1.g00090.1.am.mk Zpz_sc01133.1.g00010.1.am.mkhc Zpz_sc00154.1.g00210.1.sm.mkhc Zpz_sc02627.1.g00050.1.sm.mk Zpz_sc02016.1.g00130.1.sm.mkhc Zpz_sc04492.1.g00030.1.am.mk Zpz_sc00002.1.g01110.1.am.mk Zpz_sc05263.1.g00020.1.am.mk Zpz_sc03802.1.g00030.1.am.mk Zpz_sc01178.1.g00150.1.sm.mkhc Zpz_sc00919.1.g00010.1.am.mk Zpz_sc00588.1.g00230.1.am.mkhc
Zpz_sc09543.1.g00010.1.am.mk Zpz_sc00609.1.g00260.1.sm.mkhc Zpz_sc03525.1.g00030.1.sm.mkhc Zpz_sc00560.1.g00090.1.sm.mk Zpz_sc01277.1.g00190.1.es.mkhc Zpz_sc00124.1.g00300.1.am.mk Zpz_sc03758.1.g00070.1.sm.mk Zpz_sc04560.1.g00040.1.am.mk Zpz_sc00135.1.g00230.1.sm.mk Zpz_sc01674.1.g00040.1.am.mk Zpz_sc00355.1.g00090.1.am.mk Zpz_sc01437.1.g00030.1.am.mk Zpz_sc05008.1.g00020.1.sm.mk Zpz_sc02056.1.g00010.1.sm.mk Zpz_sc02191.1.g00140.1.am.mk Zpz_sc00373.1.g00080.1.sm.mkhc Zpz_sc01682.1.g00090.1.am.mk Zpz_sc00149.1.g00040.1.am.mk Zpz_sc03884.1.g00040.1.sm.mk Zpz_sc00647.1.g00040.1.sm.mk Zpz_sc00469.1.g00020.1.am.mk Zpz_sc00657.1.g00120.1.sm.mkhc Zpz_sc03700.1.g00010.1.sm.mkhc Zpz_sc00349.1.g00140.1.sm.mk Zpz_sc00141.1.g00450.1.am.mk
